Purine and Pyrimidine Biosynthesis in Paracoccus sphaerophysae HAMBI 3106
Subsystem of EMBL GEMs Paracoccus sphaerophysae HAMBI 3106, a genome-scale metabolic model of Paracoccus sphaerophysae HAMBI 3106. It holds 22 reactions and 18 genes.
The model file names no subsystems; reactions are grouped by the subsystem or pathway that their identifiers have in BiGG, VMH, KEGG or MetaCyc, so a group may be only a fragment of its pathway.

1. Adenylosuccinate synthase (ADSS), EC 6.3.4.4
   L-Aspartate + GTP + IMP -> N6-(1,2-Dicarboxyethyl)-AMP + GDP + 2 H+ + Phosphate  (cytosol)
   Genes: WP_036718640.1

2. Adenylsuccinate lyase (ADSL1r), EC 4.3.2.2
   N6-(1,2-Dicarboxyethyl)-AMP <-> AMP + Fumarate  (cytosol)
   Genes: WP_036717157.1

3. Adenylosuccinate lyase (ADSL2r), EC 4.3.2.2
   (S)-2-[5-Amino-1-(5-phospho-D-ribosyl)imidazole-4-carboxamido]succinate <-> 5-Amino-1-(5-Phospho-D-ribosyl)imidazole-4-carboxamide + Fumarate  (cytosol)
   Genes: WP_036717157.1

4. Phosphoribosylaminoimidazolecarboxamide formyltransferase (AICART), EC 2.1.2.3
   10-Formyltetrahydrofolate + 5-Amino-1-(5-Phospho-D-ribosyl)imidazole-4-carboxamide <-> 5-Formamido-1-(5-phospho-D-ribosyl)imidazole-4-carboxamide + 5,6,7,8-Tetrahydrofolate  (cytosol)
   Genes: WP_036716175.1

5. IMP cyclohydrolase (IMPC), EC 3.5.4.10
   H2O + IMP <-> 5-Formamido-1-(5-phospho-D-ribosyl)imidazole-4-carboxamide  (cytosol)
   Genes: WP_036716175.1

6. Phosphoribosylglycinamide formyltransferase (GARFT), EC 2.1.2.2
   10-Formyltetrahydrofolate + N1-(5-Phospho-D-ribosyl)glycinamide <-> N2-Formyl-N1-(5-phospho-D-ribosyl)glycinamide + H+ + 5,6,7,8-Tetrahydrofolate  (cytosol)
   Genes: WP_036716904.1

7. Phosphoribosylformylglycinamidine synthase (PRFGS), EC 6.3.5.3
   ATP + N2-Formyl-N1-(5-phospho-D-ribosyl)glycinamide + L-Glutamine + H2O -> ADP + 2-(Formamido)-N1-(5-phospho-D-ribosyl)acetamidine + L-Glutamate + H+ + Phosphate  (cytosol)
   Genes: WP_036717750.1

8. Phosphoribosylaminoimidazole synthase (PRAIS), EC 6.3.3.1
   ATP + 2-(Formamido)-N1-(5-phospho-D-ribosyl)acetamidine -> ADP + 5-amino-1-(5-phospho-D-ribosyl)imidazole + 2 H+ + Phosphate  (cytosol)
   Genes: WP_036716864.1

9. Phosphoribosylaminoimidazole carboxylase (AIRC2), EC 6.3.4.18
   5-amino-1-(5-phospho-D-ribosyl)imidazole + ATP + Bicarbonate -> 5-phosphoribosyl-5-carboxyaminoimidazole + ADP + H+ + Phosphate  (cytosol)

10. Phosphoribosylaminoimidazole carboxylase (mutase rxn) (AIRC3), EC 5.4.99.18
   5-amino-1-(5-phospho-D-ribosyl)imidazole-4-carboxylate <-> 5-phosphoribosyl-5-carboxyaminoimidazole  (cytosol)
   Genes: WP_036720785.1

11. Aspartate carbamoyltransferase (ASPCT), EC 2.1.3.2
   L-Aspartate + Carbamoyl phosphate -> N-Carbamoyl-L-aspartate + H+ + Phosphate  (cytosol)

12. Dihydroorotase (DHORTS), EC 3.5.2.3
   (S)-Dihydroorotate + H2O <-> N-Carbamoyl-L-aspartate + H+  (cytosol)
   Genes: WP_036717098.1 or WP_036721404.1

13. CTP synthase (glutamine) (CTPS2), EC 6.3.4.2
   ATP + L-Glutamine + H2O + UTP -> ADP + CTP + L-Glutamate + 2 H+ + Phosphate  (cytosol)
   Genes: WP_036717843.1

14. Dihydoorotic acid dehydrogenase  irreversible (DHORDi), EC 1.3.99.11
   (S)-Dihydroorotate + O2 -> Hydrogen peroxide + Orotate  (cytosol)

15. Orotate phosphoribosyltransferase (ORPT), EC 2.4.2.10
   Orotidine 5'-phosphate + Diphosphate <-> Orotate + 5-Phospho-alpha-D-ribose 1-diphosphate  (cytosol)
   Genes: WP_036717101.1

16. Glutamine phosphoribosyldiphosphate amidotransferase (GLUPRT), EC 2.4.2.14
   L-Glutamine + H2O + 5-Phospho-alpha-D-ribose 1-diphosphate -> L-Glutamate + Diphosphate + 5-Phospho-beta-D-ribosylamine  (cytosol)

17. Phosphoribosylglycinamide synthase (PRAGSr), EC 6.3.4.13
   ATP + Glycine + 5-Phospho-beta-D-ribosylamine <-> ADP + N1-(5-Phospho-D-ribosyl)glycinamide + H+ + Phosphate  (cytosol)
   Genes: WP_036716864.1 or WP_036720364.1

18. IMP dehydrogenase (IMPD), EC 1.1.1.205
   H2O + IMP + NAD+ -> H+ + NADH + Xanthosine 5'-phosphate  (cytosol)
   Genes: WP_036715859.1 or WP_036717115.1

19. GMP synthase (GMPS), EC 6.3.5.2
   ATP + Ammonium + Xanthosine 5'-phosphate -> AMP + GMP + 2 H+ + Diphosphate  (cytosol)
   Genes: WP_036717005.1 or WP_036722268.1

20. GMP synthase (GMPS2), EC 6.3.5.2
   ATP + L-Glutamine + H2O + Xanthosine 5'-phosphate -> AMP + L-Glutamate + GMP + 2 H+ + Diphosphate  (cytosol)
   Genes: WP_036717005.1 or WP_036722268.1

21. Orotidine-5'-phosphate decarboxylase (OMPDC), EC 4.1.1.23
   H+ + Orotidine 5'-phosphate -> CO2 + UMP  (cytosol)
   Genes: WP_036720864.1

22. Phosphoribosylaminoimidazolesuccinocarboxamide synthase (PRASCSi), EC 6.3.2.6
   5-amino-1-(5-phospho-D-ribosyl)imidazole-4-carboxylate + L-Aspartate + ATP -> (S)-2-[5-Amino-1-(5-phospho-D-ribosyl)imidazole-4-carboxamido]succinate + ADP + H+ + Phosphate  (cytosol)
   Genes: WP_036716593.1